A KEGG organism pathway
Organism: Eulemur rufifrons (Bennett's brown lemur) (Eukaryotes > Animals > Mammals > Primates)
The steps and any description are KEGG's general ones. This genome's genes are matched to them by orthology.
Only part of this genome's gene assignments is listed here.

Interactions and regulation (reference wiring, genes placed by orthology)
Key: -> activation, -| inhibition, => induced expression, =| repressed expression, --- binding, -+- dissociation, ..> indirect effect, -/- lost interaction, ... state change.
PTCH1 -| SMO
STK36 -| SUFU
GRK5/GRK6 -> SMO (phosphorylation)
PRKACA/PRKACB -> SMO (phosphorylation)
CSNK1A1L group (CSNK1A1L, CSNK1A1, CSNK1G2, CSNK1G1, CSNK1G3) -> SMO (phosphorylation)

Genes
GSK3B (138387912): glycogen synthase kinase 3 beta [K03083; EC 2.7.11.26]
SKP1 (138393035): S-phase kinase-associated protein 1 [K03094]
CUL1 (138376847): cullin 1 [K03347]
BTRC (138376040): F-box and WD-40 domain protein 1/11 [K03362]
FBXW11 (138393131): F-box and WD-40 domain protein 1/11 [K03362]
RBX1 (138396439): E3 ubiquitin-protein ligase RBX1 [K03868; EC 2.3.2.32]
CUL3 (138381986): cullin 3 [K03869]
PRKACA (138389149): protein kinase A [K04345; EC 2.7.11.11]
PRKACB (138389636): protein kinase A [K04345; EC 2.7.11.11]
BMP4 (138380252): bone morphogenetic protein 4 [K04662]
PTCH1 (138388338): patched 1 [K06225]
SMO (138377604): smoothened [K06226]
STK36 (138382526): fused [K06228; EC 2.7.11.1]
SUFU (138376637): suppressor of fused [K06229]
GRK5 (138375970): G protein-coupled receptor kinase [K08291; EC 2.7.11.16]
GRK6 (138388305): G protein-coupled receptor kinase [K08291; EC 2.7.11.16]
CSNK1A1L (138382468): casein kinase 1, alpha [K08957; EC 2.7.11.1]
CSNK1A1 (138392971): casein kinase 1, alpha [K08957; EC 2.7.11.1]
CSNK1G2 (138390977): casein kinase 1, gamma [K08958; EC 2.7.11.1]
CSNK1G1 (138392205): casein kinase 1, gamma [K08958; EC 2.7.11.1]
CSNK1G3 (138398275): casein kinase 1, gamma [K08958; EC 2.7.11.1]
EN2 (138377572): homeobox protein engrailed [K09319]
EN1 (138386801): homeobox protein engrailed [K09319]
SPOPL (138386590): speckle-type POZ protein [K10523]
SPOP (138391478): speckle-type POZ protein [K10523]
DISP1 (138393432): protein dispatched 1 [K24680]

Name of this pathway: Hedgehog signaling pathway - fly - Eulemur rufifrons (Bennett's brown lemur)
KEGG pathway eruf04341
Class: Environmental Information Processing > Signal transduction

Hedgehog (Hh) signaling plays essential roles in embryonic development and adult tissue homeostasis. It is first elucidated by genetic studies in Drosophila and the core of the Hh signaling pathway is conserved in evolution. The Hh signaling components include an important complex composed of Cos2, Fu, SuFu and Ci. In the absence of Hh, Ptc inhibits Smo and the complex promotes the formation of the Ci's repressor form CiR. In the presentation of Hh, binding Hh to Ptc relieves Smo repression, which results in Ci's activation and then the increased transcription of Hh target genes in the nucleus.
